Organism: Corynebacterium stationis. Proteins placed by automatic annotation (unreviewed entries).

Sub-pathway: (R)-pantoate from 3-methyl-2-oxobutanoate
Step 1 of 2: 3-methyl-2-oxobutanoate hydroxymethyltransferase (EC 2.1.2.11). Genes: panB (AYJ05_09965, A0A177INY2)
  (6R)-5,10-methylene-5,6,7,8-tetrahydrofolate + 3-methyl-2-oxobutanoate + H2O = 2-dehydropantoate + (6S)-5,6,7,8-tetrahydrofolate [RHEA:11824]
Step 2 of 2: 2-dehydropantoate 2-reductase (EC 1.1.1.169). Genes: AYJ05_02165 (A0A177IUK4)
  (R)-pantoate + NADP(+) = 2-dehydropantoate + NADPH + H(+) [RHEA:16233]

Sub-pathway: (R)-pantothenate from (R)-pantoate and beta-alanine
Step 1 of 1: pantoate--beta-alanine ligase (AMP-forming) (EC 6.3.2.1). Genes: panC (AYJ05_09960, A0A177ILS0), AYJ05_06825 (A0A177INK5)
  (R)-pantoate + beta-alanine + ATP = (R)-pantothenate + AMP + diphosphate + H(+) [RHEA:10912]

Pathway: (R)-pantothenate biosynthesis (cofactor biosynthesis) in Corynebacterium stationis.
